MapMan bin: Protein biosynthesis > ribosome biogenesis > large ribosomal subunit (LSU) > LSU proteome > component RPL37
Species: Spirodela polyrhiza
Database: MapMan bin assignment (PLAZA 5.0)
Identifier: 17.1.2.1.39
Parent bin: Protein biosynthesis > ribosome biogenesis > large ribosomal subunit (LSU) > LSU proteome

Genes assigned to this bin (1):
- Spipo17G0046500
